Urea degradation in Stemphylium lycopersici

Class: Nitrogen metabolism. Proteins placed by automatic annotation (unreviewed entries).

Sub-pathway: CO(2) and NH(3) from urea (urease route)
Step 1 of 1: urease (EC 3.5.1.5). Genes: DDE83_005122 (A0A364N330)
  urea + 2 H2O + H(+) = hydrogencarbonate + 2 NH4(+) [RHEA:20557]
